Biotin biosynthesis in Aspergillus indologenus CBS 114.80

Class: Cofactor biosynthesis. Proteins placed by automatic annotation (unreviewed entries).

Other members. Genes: BP00DRAFT_486444 (A0A2V5I587), BP00DRAFT_425352 (A0A2V5JAC2)
